MapMan bin: Lipid metabolism > lipid degradation > fatty acid degradation > alternative beta-oxidation > monofunctionial hydroxyacyl-CoA dehydrogenase
Species: Physcomitrium patens
Database: MapMan bin assignment (PLAZA 5.0)
Identifier: 5.7.3.3.2
Parent bin: Lipid metabolism > lipid degradation > fatty acid degradation > alternative beta-oxidation

Genes assigned to this bin (2):
- LOC112275099 (putative acyl-CoA dehydrogenase IBR3)
- LOC112295055 (putative acyl-CoA dehydrogenase IBR3)
